Organism: Hordeum vulgare
Source: MapMan bin assignment (PLAZA 5.0)

Genes assigned to this bin (1):
- Horvu_MOREX_2H01G410500

MapMan bin: Photosynthesis > photophosphorylation > photosystem II > photosynthetic acclimation > non-photochemical quenching (NPQ) > qE/qZ-type quenching > xanthophyll cycle > violaxanthin de-epoxidase (VDE)
Identifier: 1.1.1.5.3.1.2.1
Parent bin: Photosynthesis > photophosphorylation > photosystem II > photosynthetic acclimation > non-photochemical quenching (NPQ) > qE/qZ-type quenching > xanthophyll cycle
